Path2Models BMID000000140399: Valine, leucine and isoleucine biosynthesis
Organism: Toxoplasma gondii ME49
10 reactions and 2 genes.
The model assigns no subsystems; reactions are grouped by the KEGG pathway of their KEGG reaction, so a group may be only a fragment of its pathway. Arrows are two-way because the pipeline did not curate directions.

1. L-Valine:pyruvate aminotransferase (MNXR5342_i), EC 2.6.1.66
   3-methyl-2-oxobutanoate + L-alanine zwitterion <=> L-valine zwitterion + pyruvate  (intracellular)
   Genes: TGME49_297850 [TGME49_097850]
   KEGG R01215

2. pyruvate:2-oxobutanoate acetaldehydetransferase (decarboxylating) (MNXR385_i), EC 2.2.1.6, 4.1.3.18
   H(+) + 2-oxobutanoate + pyruvate <=> (S)-2-hydroxy-2-ethyl-3-oxobutanoate + CO(2)  (intracellular)
   KEGG R08648

3. L-Valine:2-oxoglutarate aminotransferase (MNXR32586_i), EC 2.6.1.42, 2.6.1.6
   3-methyl-2-oxobutanoate + L-glutamate <=> L-valine zwitterion + 2-oxoglutarate  (intracellular)
   Genes: TGME49_297850 [TGME49_097850]
   KEGG R01214

4. L-Isoleucine:2-oxoglutarate aminotransferase (MNXR31743_i), EC 2.6.1.42, 2.6.1.67
   2-oxoglutarate + L-isoleucine zwitterion <=> (S)-3-methyl-2-oxovalerate + L-glutamate  (intracellular)
   Genes: TGME49_297850 [TGME49_097850]
   KEGG R02199

5. L-Isoleucine:NAD+ oxidoreductase(deaminating) (MNXR14982_i), EC 1.4.1.9
   H2O + L-isoleucine zwitterion + NAD(+) <=> H(+) + NADH(2-) + NH4(+) + (S)-3-methyl-2-oxovalerate  (intracellular)
   Genes: TGME49_297850 [TGME49_097850]
   KEGG R02196

6. (R)-2,3-Dihydroxy-3-methylpentanoate hydro-lyase (MNXR1536_i), EC 4.2.1.9
   H2O + (S)-3-methyl-2-oxovalerate <=> (2R,3R)-2,3-dihydroxy-3-methylpentanoate  (intracellular)
   KEGG R05070

7. L-leucine:NAD+ oxidoreductase (deaminating) (MNXR5732_i), EC 1.4.1.9
   H(+) + NADH(2-) + NH4(+) + 4-methyl-2-oxopentanoate <=> L-leucine zwitterion + H2O + NAD(+)  (intracellular)
   Genes: TGME49_297850 [TGME49_097850]
   KEGG R01088

8. L-Leucine:2-oxoglutarate aminotransferase (MNXR31792_i), EC 2.6.1.42, 2.6.1.6, 2.6.1.67
   4-methyl-2-oxopentanoate + L-glutamate <=> L-leucine zwitterion + 2-oxoglutarate  (intracellular)
   Genes: TGME49_297850 [TGME49_097850] or MetaCyc_113_M01283_MONOMER
   KEGG R01090

9. L-Valine:NAD+ oxidoreductase(deaminating) (MNXR14818_i), EC 1.4.1.23, 1.4.1.9
   H(+) + NADH(2-) + NH4(+) + 3-methyl-2-oxobutanoate <=> L-valine zwitterion + H2O + NAD(+)  (intracellular)
   Genes: TGME49_297850 [TGME49_097850]
   KEGG R01434

10. L-threonine ammonia-lyase (2-oxobutanoate-forming) (MNXR5058_i), EC 4.3.1.19
   NH4(+) + 2-oxobutanoate <=> L-threonine zwitterion  (intracellular)
   KEGG R00996